RNA biosynthesis > transcriptional regulation > WRKY transcription factor activity > transcription factor (WRKY)
Fragaria vesca, MapMan bin assignment (PLAZA 5.0)

Identifier: 15.5.22.1
Parent bin: RNA biosynthesis > transcriptional regulation > WRKY transcription factor activity

Genes assigned to this bin (64):
- FvH4_1g00960
- FvH4_1g16480
- FvH4_1g22820
- FvH4_1g23082
- FvH4_1g26200
- FvH4_1g26980
- FvH4_2g22300
- FvH4_2g31400
- FvH4_2g33920
- FvH4_2g36730
- FvH4_2g41060
- FvH4_2g41070
- FvH4_3g01700
- FvH4_3g06200
- FvH4_3g07360
- FvH4_3g11140
- FvH4_3g23150
- FvH4_3g24010
- FvH4_3g39850
- FvH4_3g41430
- FvH4_3g45810
- FvH4_4g06830
- FvH4_4g20230
- FvH4_4g23480
- FvH4_4g30360
- FvH4_4g30640
- FvH4_4g31790
- FvH4_5g03210
- FvH4_5g04370
- FvH4_5g08610
- FvH4_5g15340
- FvH4_5g29820
- FvH4_5g39060
- FvH4_6g00500
- FvH4_6g01690
- FvH4_6g02660
- FvH4_6g09650
- FvH4_6g09710
- FvH4_6g09730
- FvH4_6g09740
- FvH4_6g09750
- FvH4_6g09760
- FvH4_6g10510
- FvH4_6g13470
- FvH4_6g15050
- FvH4_6g27740
- FvH4_6g28650
- FvH4_6g38370
- FvH4_6g41210
- FvH4_6g42870
- FvH4_6g47800
- FvH4_6g49140
- FvH4_6g53770
- FvH4_7g10440
- FvH4_7g11550
- FvH4_7g15350
- FvH4_7g15430
- FvH4_7g16150
- FvH4_7g26020
- FvH4_7g26030
- FvH4_7g26071
- FvH4_7g28550
- FvH4_7g30460
- FvH4_7g31050
